Citrate cycle (TCA cycle) - Lachnoclostridium phytofermentans
KEGG pathway cpy00020
Organism: Lachnoclostridium phytofermentans (Prokaryotes > Bacteria > Clostridia > Lachnoclostridium)
Derived from the reference map by orthology, which does not show that the pathway is active here.
Class: Metabolism > Carbohydrate metabolism

[Citrate cycle, first carbon oxidation, oxaloacetate => 2-oxoglutarate (module M00010, partly present)]
(1) Oxaloacetate + Acetyl-CoA <=> Citrate. Citrate + CoA <=> Acetyl-CoA + H2O + Oxaloacetate (R00351, EC 2.3.3.3, 2.3.3.5). Catalysed by 2-methylcitrate synthase: Cphy_3834; citrate (Re)-synthase: Cphy_3097.
(2) Citrate <=> Isocitrate. Reaction R01325 then R01900 or R01324. No gene is listed for this step.
(3) Isocitrate <=> 2-Oxoglutarate. Isocitrate + NAD+ <=> 2-Oxoglutarate + CO2 + NADH + H+ (R00709, EC 1.1.1.41). Catalysed by isocitrate dehydrogenase (NAD+): Cphy_3096.

[Further reactions]
  Enzyme N6-(dihydrolipoyl)lysine <=> Enzyme N6-(lipoyl)lysine. Enzyme N6-(dihydrolipoyl)lysine + NAD+ <=> Enzyme N6-(lipoyl)lysine + NADH + H+ (R07618, EC 1.8.1.4). Catalysed by dihydrolipoyl dehydrogenase: Cphy_1543.
  2-Oxoglutarate <=> Succinyl-CoA. 2 Reduced ferredoxin + Succinyl-CoA + CO2 + 2 H+ <=> 2 Oxidized ferredoxin + 2-Oxoglutarate + CoA (R01197, EC 1.2.7.11, 1.2.7.3). Catalysed by 2-oxoglutarate/2-oxoacid ferredoxin oxidoreductase subunit alpha: Cphy_3123; 2-oxoglutarate/2-oxoacid ferredoxin oxidoreductase subunit beta: Cphy_3122.
  Fumarate <=> (S)-Malate. (S)-Malate <=> Fumarate + H2O (R01082, EC 4.2.1.2). Catalysed by fumarate hydratase subunit alpha: Cphy_0007; fumarate hydratase subunit beta: Cphy_0008.
  Pyruvate <=> Acetyl-CoA. 2 Reduced ferredoxin + Acetyl-CoA + CO2 + 2 H+ <=> 2 Oxidized ferredoxin + Pyruvate + CoA (R01196, EC 1.2.7.1, 1.2.7.11). Catalysed by 2-oxoglutarate/2-oxoacid ferredoxin oxidoreductase subunit alpha: Cphy_3123; 2-oxoglutarate/2-oxoacid ferredoxin oxidoreductase subunit beta: Cphy_3122; pyruvate-ferredoxin/flavodoxin oxidoreductase: Cphy_0603, Cphy_3558.
  Oxaloacetate => Phosphoenolpyruvate. ATP + Oxaloacetate <=> ADP + Phosphoenolpyruvate + CO2 (R00341, EC 4.1.1.49). Catalysed by phosphoenolpyruvate carboxykinase (ATP): Cphy_3853.

[Modules complete in this genome]
  Pyruvate oxidation, pyruvate => acetyl-CoA (M00307)
